Ribosome biogenesis in eukaryotes - Hevea brasiliensis (rubber tree)
KEGG pathway hbr03008
Organism: Hevea brasiliensis (rubber tree) (Eukaryotes > Plants > Eudicots > Spurge family)
Derived from the reference map by orthology, which does not show that the pathway is active here.
Class: Genetic Information Processing > Translation

Ribosomes are the cellular factories responsible for making proteins. In eukaryotes, ribosome biogenesis involves the production and correct assembly of four rRNAs and about 80 ribosomal proteins. It requires hundreds of factors not present in the mature particle. In the absence of these proteins, ribosome biogenesis is stalled and cell growth is terminated even under optimal growth conditions. The primary pre-rRNA transcript is assembled into the 90S pre-ribosome, which contains both 40S and 60S assembly factors. Within this complex, the pre-rRNA is cleaved. pre-60S ribosomes are subjected to several sequential processing steps in the nucleoplasm involving numerous assembly intermediates before it is exported to the cytoplasm and matured into the 60S ribosomal subunit. The pre-40S ribosome is matured to the small ribosomal subunit in the cytoplasm by cleavage.

[Genes]
  110663937: putative casein kinase II subunit beta-4 [K03115]
  110657496: casein kinase II subunit beta-1-like isoform X1 [K03115]
  110639399: casein kinase II subunit beta-1-like isoform X1 [K03115]
  110635829: putative casein kinase II subunit beta-4 [K03115]
  110650130: casein kinase II subunit alpha-2-like isoform X1 [K03097; EC 2.7.11.1]
  110651536: casein kinase II subunit alpha-2-like [K03097; EC 2.7.11.1]
  110665131: casein kinase II subunit alpha-2 isoform X1 [K03097; EC 2.7.11.1]
  110638217: casein kinase II subunit alpha-4, chloroplastic isoform X1 [K03097; EC 2.7.11.1]
  110638242: casein kinase II subunit alpha-4, chloroplastic-like [K03097; EC 2.7.11.1]
  110634354: nucleolar protein 6 isoform X1 [K14544]
  110656033: trichohyalin-like isoform X1 [K14545]
  110664602: ribosomal RNA-processing protein 7 homolog A-like isoform X1 [K14545]
  110670862: trichohyalin-like isoform X1 [K14545]
  110646964: WD repeat-containing protein 43-like isoform X1 [K14546]
  110660267: WD repeat-containing protein 43 [K14546]
  110635907: WD repeat-containing protein 43-like [K14546]
  110671356: U3 small nucleolar RNA-associated protein 4-like [K14548]
  110665475: protein SLOW WALKER 1 [K14549]
  110645257: uncharacterized protein At3g06530 isoform X1 [K14550]
  110667107: WD repeat-containing protein 75 [K14552]
  110667118: WD repeat-containing protein 75-like [K14552]
  110659651: U3 small nucleolar RNA-associated protein 18 homolog [K14553]
  110638728: LOW QUALITY PROTEIN: WD repeat-containing protein 36 [K14554]
  110647190: transducin beta-like protein 3 isoform X1 [K14555]
  110666271: WD repeat-containing protein 3 [K14556]
  110633343: U3 small nucleolar RNA-associated protein 6 homolog [K14557]
  110635904: periodic tryptophan protein 2-like [K14558]
  110642810: U3 small nucleolar ribonucleoprotein protein MPP10 isoform X1 [K14559]
  110663683: U3 small nucleolar ribonucleoprotein protein IMP3-like [K14560]
  110663691: U3 small nucleolar ribonucleoprotein protein IMP3-like isoform X1 [K14560]
  110666568: U3 small nucleolar ribonucleoprotein protein IMP4-like [K14561]
  110666572: U3 small nucleolar ribonucleoprotein protein IMP4-like [K14561]
  110658168: mediator of RNA polymerase II transcription subunit 36a-like isoform X1 [K14563; EC 2.1.1.-]
  110662185: mediator of RNA polymerase II transcription subunit 36a-like [K14563; EC 2.1.1.-]
  110665275: nucleolar protein 56-like [K14564]
  110671875: nucleolar protein 56-like isoform X1 [K14564]
  110672931: probable nucleolar protein 5-2 isoform X1 [K14565]
  110633488: probable nucleolar protein 5-1 [K14565]
  110651533: NHP2-like protein 1 [K12845]
  110642912: NHP2-like protein 1 [K12845]
  110637952: H/ACA ribonucleoprotein complex subunit 4-like isoform X1 [K11131; EC 5.4.99.-]
  110642950: H/ACA ribonucleoprotein complex subunit 4-like [K11131; EC 5.4.99.-]
  110652734: H/ACA ribonucleoprotein complex subunit 2-like protein [K11129]
  110640577: H/ACA ribonucleoprotein complex subunit 2-like protein [K11129]
  110652315: putative H/ACA ribonucleoprotein complex subunit 1-like protein 1 [K11128]
  110659096: putative H/ACA ribonucleoprotein complex subunit 1-like protein 1 [K11128]
  110652583: H/ACA ribonucleoprotein complex subunit 3-like protein [K11130]
  110648538: H/ACA ribonucleoprotein complex subunit 3-like protein [K11130]
  110654274: H/ACA ribonucleoprotein complex subunit 3-like protein [K11130]
  110632434: rRNA-processing protein FCF1 homolog [K14566]
  110636473: rRNA-processing protein FCF1 homolog [K14566]
  110637545: uncharacterized protein C57A7.06 [K14567]
  110667159: ribosomal RNA small subunit methyltransferase nep-1-like isoform X1 [K14568; EC 2.1.1.260]
  110667161: ribosomal RNA small subunit methyltransferase mra1-like [K14568; EC 2.1.1.260]
  110666882: ribosome biogenesis protein BMS1 homolog isoform X1 [K14569]
  110669239: RNA cytidine acetyltransferase 1-like [K14521; EC 2.3.1.-]
  110643293: RNA cytidine acetyltransferase 1-like [K14521; EC 2.3.1.-]
  110632640: RNA cytidine acetyltransferase 1-like isoform X1 [K14521; EC 2.3.1.-]
  110660281: probable RNA 3'-terminal phosphate cyclase-like protein [K11108]
  110647913: uncharacterized protein LOC110647913 isoform X1 [K01164; EC 3.1.26.5]
  110655030: uncharacterized protein LOC110655030 isoform X1 [K03538; EC 3.1.26.5]
  110644413: probable ribonuclease P/MRP protein subunit POP5 isoform X1 [K03537; EC 3.1.26.5]
  110673734: probable ribonuclease P/MRP protein subunit POP5 [K03537; EC 3.1.26.5]
  110651306: uncharacterized protein LOC110651306 isoform X1 [K03539; EC 3.1.26.5]
  110665362: uncharacterized protein LOC110665362 [K03539; EC 3.1.26.5]
  110635638: probable ribonuclease P protein subunit 3 [K03539; EC 3.1.26.5]
  110669086: small RNA degrading nuclease 3-like isoform X1 [K14570; EC 3.1.-.-]
  110673563: small RNA degrading nuclease 3-like isoform X1 [K14570; EC 3.1.-.-]
  110641397: small RNA degrading nuclease 5 isoform X1 [K14570; EC 3.1.-.-]
  110670345: oligoribonuclease isoform X1 [K13288; EC 3.1.-.-]
  110659152: oligoribonuclease-like [K13288; EC 3.1.-.-]
  110673776: 5'-3' exoribonuclease 3-like isoform X1 [K12619; EC 3.1.13.-]
  110666356: 5'-3' exoribonuclease 3-like isoform X1 [K12619; EC 3.1.13.-]
  110649164: nucleolar GTP-binding protein 1 isoform X1 [K06943]
  110638991: nucleolar GTP-binding protein 1-like [K06943]
  110633847: nucleolar GTP-binding protein 1-like [K06943]
  110641969: nuclear/nucleolar GTPase 2-like [K14537]
  110641973: nuclear/nucleolar GTPase 2-like [K14537]
  110643223: nuclear/nucleolar GTPase 2-like [K14537]
  110671809: guanine nucleotide-binding protein-like NSN1 [K14538]
  110633324: guanine nucleotide-binding protein-like NSN1 [K14538]
  110636303: cell division control protein 48 homolog C [K14571]
  110641539: midasin isoform X1 [K14572]
  110647777: RNA-binding protein 28 [K14573]
  110644365: RNA-binding protein NOB1-like [K11883]
  110643519: LOW QUALITY PROTEIN: RNA-binding protein NOB1-like [K11883]
  110657386: GTP-binding nuclear protein Ran-3-like [K07936]
  110654066: GTP-binding nuclear protein Ran-3 isoform X1 [K07936]
  110637327: GTP-binding nuclear protein Ran-3 [K07936]
  110636051: GTP-binding nuclear protein Ran-3-like [K07936]
  110660407: protein EXPORTIN 1A-like isoform X1 [K14290]
  110667676: protein EXPORTIN 1A [K14290]
  110647524: 60S ribosomal export protein NMD3-like [K07562]
  110637179: 60S ribosomal export protein NMD3-like [K07562]
  110637180: 60S ribosomal export protein NMD3-like [K07562]
  110634198: 60S ribosomal export protein NMD3-like isoform X1 [K07562]
  110669897: eukaryotic translation initiation factor 6-2-like [K03264]
  110669851: eukaryotic translation initiation factor 6-2-like [K03264]
  110672877: eukaryotic translation initiation factor 6-2 isoform X1 [K03264]
  110661414: ribosome maturation protein SBDS isoform X1 [K14574]
  110671285: elongation factor-like GTPase 1 [K14536; EC 3.6.5.-]
  110637260: GTPase LSG1-2 [K14539; EC 3.6.1.-]
  110667324: adenylate kinase isoenzyme 6 homolog [K18532; EC 2.7.4.3]
  110671896: serine/threonine-protein kinase RIO1-like [K07178; EC 2.7.11.1]
  110651754: serine/threonine-protein kinase rio2-like isoform X1 [K07179; EC 2.7.11.1]
  110637278: serine/threonine-protein kinase rio2-like [K07179; EC 2.7.11.1]

[Related pathways]
  Ribosome
